Pathway: Leukocyte transendothelial migration - Hipposideros armiger (great roundleaf bat)
KEGG pathway hai04670
Organism: Hipposideros armiger (great roundleaf bat) (Eukaryotes > Animals > Mammals > Chiroptera)
Genes are placed on KEGG's reference pathway by orthology. The organism may not use every step.
Class: Organismal Systems > Immune system

Leukocyte migaration from the blood into tissues is vital for immune surveillance and inflammation. During this diapedesis of leukocytes, the leukocytes bind to endothelial cell adhesion molecules (CAM) and then migrate across the vascular endothelium. A leukocyte adherent to CAMs on the endothelial cells moves forward by leading-edge protrusion and retraction of its tail. In this process, alphaL /beta2 integrin activates through Vav1, RhoA, which subsequently activates the kinase p160ROCK. ROCK activation leads to MLC phosphorylation, resulting in retraction of the actin cytoskeleton. Moreover, Leukocytes activate endothelial cell signals that stimulate endothelial cell retraction during localized dissociation of the endothelial cell junctions. ICAM-1-mediated signals activate an endothelial cell calcium flux and PKC, which are required for ICAM-1 dependent leukocyte migration. VCAM-1 is involved in the opening of the "endothelial passage" through which leukocytes can extravasate. In this regard, VCAM-1 ligation induces NADPH oxidase activation and the production of reactive oxygen species (ROS) in a Rac-mediated manner, with subsequent activation of matrix metallopoteinases and loss of VE-cadherin-mediated adhesion.

## Interactions and regulation (reference wiring, genes placed by orthology)
* RAPGEF4/109372517 [RAPGEF3] activates the complex of RAP1A/RAP1B + RASSF5.
* The complex of RAP1A/RAP1B + RASSF5 activates the complex of ITGB1 + ITGA4, the complex of ITGAL + ITGB2 and the complex of 109374167 [ITGAM] + ITGB2.
* The complex of ITGAL + ITGB2 activates VAV1 group (VAV1, VAV2, 109374297 [VAV], 109375381 [VAV]).
* The complex of ITGAL + ITGB2 acts indirectly on PTK2B.
* VAV1 group activates RHOA.
* RHOA activates ROCK1/ROCK2.
* ROCK1/ROCK2 activates MYL5 group (MYL5, MYL7, MYL9, MYL10, MYL11, 109386121 [MYL2], 109386122 [MYL2], 109394738 [MYL12], 109394739 [MYL12]).
* PTK2B acts indirectly on VAV1 group.
* VAV1 group activates RAC2, CDC42 and RAC1.
* JAM3 binds the complex of ITGB2 + 109374167 [ITGAM].
* F11R binds the complex of ITGB2 + ITGAL.
* VCAM1 binds the complex of ITGB1 + ITGA4 and MSN/EZR.
* VCAM1 acts indirectly on PIK3CA group (PIK3CA, PIK3CD, PIK3CB, PIK3R3, PIK3R2, PIK3R1).
* MSN/EZR acts indirectly on ACTB/ACTG1.
* PIK3CA group acts indirectly on RAC1.
* RAC1 activates the complex of CYBB + CYBA + NCF2 + NCF1 + NCF4.
* MSN/EZR binds ICAM1.
* ICAM1 binds the complex of ITGAL + ITGB2.
* ICAM1 activates PLCG1/PLCG2.
* ICAM1 acts indirectly on RHOA.
* RHOA acts indirectly on PTK2, 109386147 [PXN]/109386148 [PXN] and BCAR1.
* ROCK1/ROCK2 activates MYL5 group by phosphorylation.
* MYL5 group activates ACTB/ACTG1.
* ACTB/ACTG1 binds CTNNA1/109373414 [CTNNA].
* CTNNA1/109373414 [CTNNA] binds CTNNB1.
* THY1 binds the complex of 109374167 [ITGAM] + ITGB2.
* THY1 inhibits ARHGAP35/ARHGAP5.
* ARHGAP35/ARHGAP5 inhibits RHOA.
* CXCL12 binds CXCR4.
* CXCR4 binds GNAI3/GNAI2/GNAI1.
* CXCR4 acts indirectly on PTK2B.
* GNAI3/GNAI2/GNAI1 activates PIK3CA group.
* PIK3CA group activates ITK/109371872 [TXK].
* ITK/109371872 [TXK] activates VAV1 group.
* JAM2 binds the complex of ITGB1 + ITGA4.
* CD99L2 binds CD99L2.
* PECAM1 binds CTNNB1.
* PECAM1 dissociates from PECAM1.
* PRKCA/PRKCB/PRKCG acts indirectly on PTK2, 109386147 [PXN]/109386148 [PXN] and BCAR1.
* RAP1A/RAP1B inhibits RHOA and SIPA1.
* RAP1A/RAP1B binds AFDN.
* CLDN5 group (CLDN5, CLDN18, CLDN9, CLDN19, CLDN11, CLDN20, CLDN4, CLDN15, CLDN23, CLDN34, CLDN8, CLDN17, CLDN14, CLDN2, CLDN10, CLDN7, CLDN25, CLDN12, CLDN24, CLDN1, CLDN16, OCLN, ESAM, 109384999 [CLDN], 109395694 [CLDN]) binds CLDN5 group.
* CDH5 binds CTNND1 and CTNNB1.
* CDH5 dissociates from CDH5.

## Genes
* VCAM1 (109371359): vascular cell adhesion protein 1 isoform X1 [K06527]
* CTNND1 (109371643): catenin delta-1 isoform X1 [K05690]
* 109371872: tyrosine-protein kinase TXK-like [K08016; EC 2.7.10.2]
* ITGB2 (109372101): integrin beta-2 [K06464]
* ARHGAP35 (109372218): rho GTPase-activating protein 35 [K05732]
* NCF4 (109372385): neutrophil cytosol factor 4 [K08012]
* PRKCG (109372505): protein kinase C gamma type [K19663; EC 2.7.11.13]
* 109372517: Rap guanine nucleotide exchange factor 3 [K08014]
* VCL (109372637): vinculin isoform X1 [K05700]
* PIK3CA (109372681): phosphatidylinositol 4,5-bisphosphate 3-kinase catalytic subunit alpha isoform isoform X1 [K00922; EC 2.7.1.153]
* MYL7 (109373005): myosin regulatory light chain 2, atrial isoform [K12754]
* CLDN5 (109373192): claudin-5 [K06087]
* 109373414: catenin alpha [K05691]
* RAP1A (109373546): ras-related protein Rap-1A isoform X1 [K04353]
* PIK3R3 (109373811): phosphatidylinositol 3-kinase regulatory subunit gamma isoform X1 [K02649]
* 109374167: integrin alpha-M-like isoform X1 [K06461]
* MYL11 (109374175): myosin regulatory light chain 2, skeletal muscle isoform [K12758]
* ITGAL (109374220): integrin alpha-L isoform X1 [K05718]
* 109374297: guanine nucleotide exchange factor VAV [K05730]
* VASP (109374736): vasodilator-stimulated phosphoprotein isoform X1 [K06274]
* GNAI3 (109375288): guanine nucleotide-binding protein G(k) subunit alpha [K04630]
* 109375381: guanine nucleotide exchange factor VAV [K05730]
* EZR (109375388): ezrin isoform X1 [K08007]
* OCLN (109375665): occludin [K06088]
* RHOA (109376114): transforming protein RhoA isoform X1 [K04513]
* CLDN18 (109376288): claudin-18 isoform X1 [K06087]
* CYBB (109376547): cytochrome b-245 heavy chain [K21421; EC 1.-.-.-]
* F11R (109376947): junctional adhesion molecule A [K06089]
* CTNNB1 (109377341): catenin beta-1 [K02105]
* GNAI2 (109377665): guanine nucleotide-binding protein G(i) subunit alpha-2 [K04630]
* CLDN9 (109377824): claudin-9 [K06087]
* JAM3 (109377842): LOW QUALITY PROTEIN: junctional adhesion molecule C [K06785]
* VAV1 (109378054): proto-oncogene vav [K05730]
* PLCG2 (109378365): 1-phosphatidylinositol 4,5-bisphosphate phosphodiesterase gamma-2 [K05859; EC 3.1.4.11]
* NCF2 (109379131): neutrophil cytosol factor 2 isoform X1 [K08010]
* PTK2B (109379535): protein-tyrosine kinase 2-beta isoform X1 [K05871; EC 2.7.10.2]
* MMP9 (109379910): matrix metalloproteinase-9 [K01403; EC 3.4.24.35]
* PLCG1 (109379925): 1-phosphatidylinositol 4,5-bisphosphate phosphodiesterase gamma-1 isoform X1 [K01116; EC 3.1.4.11]
* RAC1 (109380150): ras-related C3 botulinum toxin substrate 1 [K04392]
* ACTB (109380220): actin, cytoplasmic 1 [K05692]
* PRKCA (109380289): protein kinase C alpha type isoform X1 [K02677; EC 2.7.11.13]
* PECAM1 (109380317): platelet endothelial cell adhesion molecule isoform X1 [K06471]
* VAV2 (109381168): guanine nucleotide exchange factor VAV2 isoform X1 [K05730]
* PIK3CD (109381238): phosphatidylinositol 4,5-bisphosphate 3-kinase catalytic subunit delta isoform [K00922; EC 2.7.1.153]
* RAP1B (109381707): ras-related protein Rap-1b isoform X1 [K07836]
* RHOH (109381803): rho-related GTP-binding protein RhoH [K07873]
* ACTN1 (109382080): alpha-actinin-1 isoform X1 [K05699]
* PTPN11 (109382264): LOW QUALITY PROTEIN: tyrosine-protein phosphatase non-receptor type 11 [K07293; EC 3.1.3.48]
* PIK3R2 (109382484): phosphatidylinositol 3-kinase regulatory subunit beta [K02649]
* CLDN19 (109383405): claudin-19 [K06087]
* CLDN11 (109383442): claudin-11 [K06087]
* CLDN20 (109383601): claudin-20 [K06087]
* MMP2 (109383663): 72 kDa type IV collagenase [K01398; EC 3.4.24.24]
* SIPA1 (109384177): signal-induced proliferation-associated protein 1 isoform X1 [K08013]
* BCAR1 (109384807): breast cancer anti-estrogen resistance protein 1 isoform X1 [K05726]
* CLDN4 (109384976): claudin-4 [K06087]
* NCF1 (109384978): neutrophil cytosol factor 1 isoform X1 [K08011]
* 109384999: claudin [K06087]
* MYL10 (109385005): myosin regulatory light chain 10 [K12756]
* CLDN15 (109385051): claudin-15 [K06087]
* 109386121: myosin regulatory light chain 2 [K10351]
* 109386122: myosin regulatory light chain 2 [K10351]
* 109386147: paxillin [K05760]
* 109386148: paxillin [K05760]
* RASSF5 (109386466): ras association domain-containing protein 5 [K08015]
* PRKCB (109386578): protein kinase C beta type isoform X1 [K19662; EC 2.7.11.13]
* ROCK2 (109386644): rho-associated protein kinase 2 [K17388; EC 2.7.11.39]
* CLDN23 (109387234): claudin-23 [K06087]
* CLDN34 (109387368): claudin-34 [K06087]
* ITGB1 (109388160): integrin beta-1 isoform X1 [K05719]
* RAPGEF4 (109388735): rap guanine nucleotide exchange factor 4 isoform X1 [K04351]
* ROCK1 (109388840): rho-associated protein kinase 1 isoform X1 [K04514; EC 2.7.11.39]
* ITK (109388902): tyrosine-protein kinase ITK/TSK [K07363; EC 2.7.10.2]
* CYBA (109389148): cytochrome b-245 light chain [K08009]
* CLDN8 (109389433): claudin-8 [K06087]
* CLDN17 (109389437): claudin-17 [K06087]
* MYL9 (109389577): myosin regulatory light polypeptide 9 [K12755]
* MSN (109390078): moesin [K05763]
* CDH5 (109390219): cadherin-5 [K06533]
* ARHGAP5 (109390371): rho GTPase-activating protein 5 isoform X1 [K13709]
* PTK2 (109390857): focal adhesion kinase 1 isoform X1 [K05725; EC 2.7.10.2]
* MYL5 (109390950): myosin light chain 5 isoform X1 [K12753]
* 109391216: tyrosine-protein phosphatase non-receptor type 11-like isoform X1 [K07293; EC 3.1.3.48]
* CLDN14 (109391223): claudin-14 [K06087]
* ESAM (109391398): endothelial cell-selective adhesion molecule [K06787]
* ICAM1 (109391654): intercellular adhesion molecule 1 [K06490]
* AFDN (109391697): afadin isoform X1 [K05702]
* ITGA4 (109392600): integrin alpha-4 [K06483]
* CXCR4 (109392711): C-X-C chemokine receptor type 4 [K04189]
* CLDN2 (109392826): claudin-2 [K06087]
* GNAI1 (109392892): guanine nucleotide-binding protein G(i) subunit alpha-1 [K04630]
* CTNNA1 (109393040): catenin alpha-1 [K05691]
* ACTG1 (109393048): actin, cytoplasmic 2 [K05692]
* JAM2 (109393093): junctional adhesion molecule B isoform X1 [K06735]
* THY1 (109393914): thy-1 membrane glycoprotein [K06514]
* CLDN10 (109394066): claudin-10 isoform X1 [K06087]
* PIK3CB (109394108): phosphatidylinositol 4,5-bisphosphate 3-kinase catalytic subunit beta isoform [K00922; EC 2.7.1.153]
* RAC2 (109394502): ras-related C3 botulinum toxin substrate 2 [K07860]
* CLDN7 (109394621): claudin-7 [K06087]
* 109394738: myosin regulatory light chain 12 [K12757]
* 109394739: myosin regulatory light chain 12 [K12757]
* CLDN25 (109394789): putative claudin-25 [K06087]
* CLDN12 (109395313): claudin-12 [K06087]
* ACTN4 (109395369): alpha-actinin-4 isoform X1 [K05699]
* 109395694: claudin [K06087]
* CLDN24 (109395695): putative claudin-24 [K06087]
* PIK3R1 (109395865): phosphatidylinositol 3-kinase regulatory subunit alpha isoform X1 [K02649]
* CXCL12 (109395869): stromal cell-derived factor 1 isoform X1 [K10031]
* MAPK14 (109395979): mitogen-activated protein kinase 14 isoform X1 [K04441; EC 2.7.11.24]
* MAPK13 (109395980): mitogen-activated protein kinase 13 isoform X1 [K04441; EC 2.7.11.24]
* CLDN1 (109396107): claudin-1 [K06087]
* CD99L2 (109396235): CD99 antigen-like protein 2 isoform X1 [K06520]
* CLDN16 (109396260): LOW QUALITY PROTEIN: claudin-16 [K06087]
* MAPK12 (109396629): mitogen-activated protein kinase 12 isoform X1 [K04441; EC 2.7.11.24]
* MAPK11 (109396630): mitogen-activated protein kinase 11 isoform X1 [K04441; EC 2.7.11.24]
* CDC42 (109396744): cell division control protein 42 homolog isoform X1 [K04393]

## Compounds on the reference map, across all species
Hydrogen peroxide; Calcium cation; 3',5'-Cyclic AMP; 1-Phosphatidyl-D-myo-inositol 4,5-bisphosphate

## Related pathways
* Cell adhesion molecules; Regulation of actin cytoskeleton
